Pathway: Streptomycin biosynthesis - Anseongella ginsenosidimutans
KEGG pathway agd00521
Organism: Anseongella ginsenosidimutans (Prokaryotes > Bacteria > Bacteroidota > Anseongella)
The steps and any description are KEGG's general ones. This genome's genes are matched to them by orthology.
Class: Metabolism > Biosynthesis of other secondary metabolites

Streptomycin is an aminocyclitol-aminoglycoside antibiotic produced by Streptomyces griseus. Streptomycin consists of aminocyclitol (streptidine), 6-deoxyhexose (streptose), and N-methyl-L-glucosamine moieties, which are formed by independent biosynthetic pathways. All of the moieties are derived from D-glucose. The streptidine moiety is synthesized via myo-inositol, which is then oxidized at C-1 and transaminated to give scyllo-inosamine. After phosphorylation, the compound is transamidinated by arginine. The same procedure is repeated at the C-3 position. The streptose moiety is made from D-glucose via a dTDP-glucose pathway. The exact biosynthetic route for the N-methyl-L-glucosamine moiety is unknown, though the biosynthetic gene cluster have been proposed.

dTDP-L-Rha biosynthesis, Glc-1P => dTDP-L-Rha (module M00793, complete in this genome):
(1) D-Glucose 1-phosphate => dTDP-glucose. dTTP + D-Glucose 1-phosphate <=> Diphosphate + dTDP-glucose (R02328, EC 2.7.7.24). Catalysed by glucose-1-phosphate thymidylyltransferase: rfbA (FRZ59_07020).
(2) dTDP-glucose => dTDP-4-oxo-6-deoxy-D-glucose. dTDP-glucose <=> dTDP-4-oxo-6-deoxy-D-glucose + H2O (R06513, EC 4.2.1.46). Catalysed by dTDP-glucose 4,6-dehydratase: FRZ59_18205, rfbB (FRZ59_07015).
(3) dTDP-4-oxo-6-deoxy-D-glucose <=> dTDP-4-dehydro-beta-L-rhamnose (R06514, EC 5.1.3.13). Catalysed by dTDP-4-dehydrorhamnose 3,5-epimerase: rfbC (FRZ59_02230).
(4) dTDP-4-dehydro-beta-L-rhamnose => dTDP-L-rhamnose. dTDP-L-rhamnose + NADP+ <=> dTDP-4-dehydro-beta-L-rhamnose + NADPH + H+ (R02777, EC 1.1.1.133). Catalysed by dTDP-4-dehydrorhamnose reductase: FRZ59_16820.

Further reactions:
1D-myo-Inositol 3-phosphate => myo-Inositol. 1D-myo-Inositol 3-phosphate + H2O <=> myo-Inositol + Orthophosphate (R01187, EC 3.1.3.25). Catalysed by myo-inositol-1(or 4)-monophosphatase: FRZ59_15755.
myo-Inositol => 2,4,6/3,5-Pentahydroxycyclohexanone. myo-Inositol + NAD+ <=> 2,4,6/3,5-Pentahydroxycyclohexanone + NADH + H+ (R01183, EC 1.1.1.18). Catalysed by myo-inositol 2-dehydrogenase / D-chiro-inositol 1-dehydrogenase: FRZ59_05635, FRZ59_14195, FRZ59_01045.
D-Glucose => D-Glucose 6-phosphate. ATP + D-Glucose <=> ADP + D-Glucose 6-phosphate (R00299, EC 2.7.1.2). Catalysed by glucokinase: FRZ59_12785.

Modules complete in this genome:
dTDP-L-Rha biosynthesis, Glc-1P => dTDP-L-Rha (M00793)
